Oscillatoria_sp__PCC_6506__Oscillatoria_sp__PCC_9029_net_KBase_model (jackmeersman/ComputationalBiologyResearch): Phenylpropanoid biosynthesis
Organism: Kamptonema sp. PCC 6506
4 reactions and 1 gene.
The model file names no subsystems; reactions are grouped by the subsystem or pathway that their identifiers have in BiGG, VMH, KEGG or MetaCyc, so a group may be only a fragment of its pathway.

1. sinapoyl aldehyde:NAD oxidoreductase (rxn05142_c0), EC 1.2.1.68
   H2O + NAD + Sinapaldehyde <=> NADH + 2 H+ + Sinapate  (cytosol_0)
   Genes: kb|g.595.peg.2490

2. sinapoyl aldehyde:NADP oxidoreductase (rxn05143_c0), EC 1.2.1.68
   H2O + NADP + Sinapaldehyde <=> NADPH + 2 H+ + Sinapate  (cytosol_0)
   Genes: kb|g.595.peg.2490

3. Coniferyl aldehyde:NAD oxidoreductase (rxn03970_c0), EC 1.2.1.68
   H2O + NAD + Ferulaldehyde <=> NADH + 2 H+ + Ferulate  (cytosol_0)
   Genes: kb|g.595.peg.2490

4. Coniferyl aldehyde:NADP oxidoreductase (rxn03971_c0), EC 1.2.1.68
   H2O + NADP + Ferulaldehyde <=> NADPH + 2 H+ + Ferulate  (cytosol_0)
   Genes: kb|g.595.peg.2490